Carotenoid biosynthesis - Tessaracoccus defluvii
KEGG pathway tdf00906
Organism: Tessaracoccus defluvii (Prokaryotes > Bacteria > Actinomycetota > Tessaracoccus)
The steps and any description are KEGG's general ones. This genome's genes are matched to them by orthology.
Class: Metabolism > Metabolism of terpenoids and polyketides

## Reactions
15-cis-Phytoene => all-trans-Phytofluene. 15-cis-Phytoene + Acceptor <=> all-trans-Phytofluene + Reduced acceptor (R09692, EC 1.3.99.28, 1.3.99.29, 1.3.99.31). Catalysed by phytoene desaturase: crtI (H9L22_08280).
all-trans-Phytofluene => all-trans-zeta-Carotene. all-trans-Phytofluene + Acceptor <=> all-trans-zeta-Carotene + Reduced acceptor (R04787, EC 1.3.99.28, 1.3.99.29, 1.3.99.31). Catalysed by phytoene desaturase: crtI.
all-trans-zeta-Carotene => all-trans-Neurosporene. all-trans-zeta-Carotene + Reduced acceptor + Oxygen <=> all-trans-Neurosporene + 2 H2O + Acceptor (R04798, EC 1.3.99.26, 1.3.99.28, 1.3.99.31). Catalysed by phytoene desaturase: crtI.
all-trans-Neurosporene => Lycopene. all-trans-Neurosporene + Reduced acceptor + Oxygen <=> Lycopene + Acceptor + 2 H2O (R04800, EC 1.3.99.26, 1.3.99.31). Catalysed by phytoene desaturase: crtI.
